RNA biosynthesis > transcriptional regulation > transcription factor (SAP)
Medicago truncatula, MapMan bin assignment (PLAZA 5.0)

Identifier: 15.5.46
Parent bin: RNA biosynthesis > transcriptional regulation

Genes assigned to this bin (1):
- Medtr5g097060
